L-homocysteine biosynthesis in Streptomyces olivoverticillatus

Class: Amino-acid biosynthesis. Proteins placed by automatic annotation (unreviewed entries).

Sub-pathway: L-homocysteine from S-adenosyl-L-homocysteine
Step 1 of 1: adenosylhomocysteinase (EC 3.13.2.1). Genes: ahcY (FHS39_003927, A0A7W7LRD4)
  S-adenosyl-L-homocysteine + H2O = L-homocysteine + adenosine [RHEA:21708]
